Organism: Mus musculus (translated from human by orthology)
Evidence: text mining, prediction, high-throughput screens or automatic expansion of pathway diagrams; not curated as such by hand

Text-mined or predicted regulation:
1. Transcription factors without a cited paper, each regulates transcription of [this gene product]: Ctcf, Egr1, Foxa1, Hnf4a, Mitf, Prdm14, Spi1, Stat1, Tfap2c [PAZAR, DoRothEA confidence D]

Target: Crhr2
Identifier: Q60748
Protein name: Corticotropin-releasing hormone receptor 2